AGORA2 Bacteroides fragilis ERR2221134: Histidine metabolism
Organism: Bacteroides fragilis ERR2221134
14 reactions and 13 genes.

reaction | equation | compartment | EC | gene rule | PMID
ATPPRT: ATP phosphoribosyltransferase | ATP + 5-Phospho-alpha-D-ribose 1-diphosphate -> Diphosphate + 1-(5-Phosphoribosyl)-ATP | cytosol | 2.4.2.17 | ERR2221134.contigs.RAST.CDS.2408 | -
PRATPP: phosphoribosyl-ATP pyrophosphatase | H2O + 1-(5-Phosphoribosyl)-ATP -> H+ + Diphosphate + 1-(5-Phosphoribosyl)-AMP | cytosol | 3.6.1.31 | ERR2221134.contigs.RAST.CDS.2069 and ERR2221134.contigs.RAST.CDS.2069 | -
PRAMPC: phosphoribosyl-AMP cyclohydrolase | H2O + 1-(5-Phosphoribosyl)-AMP -> 1-(5-Phosphoribosyl)-5-[(5-phosphoribosylamino)methylideneamino]imidazole-4-carboxamide | cytosol | 3.5.4.19 | ERR2221134.contigs.RAST.CDS.2069 and ERR2221134.contigs.RAST.CDS.2069 | -
PRMICI: 1-(5-phosphoribosyl)-5-[(5-phosphoribosylamino)methylideneamino)imidazole-4-carboxamide isomerase | 1-(5-Phosphoribosyl)-5-[(5-phosphoribosylamino)methylideneamino]imidazole-4-carboxamide <-> 5-[(5-phospho-1-deoxyribulos-1-ylamino)methylideneamino]-1-(5-phosphoribosyl)imidazole-4-carboxamide | cytosol | 5.3.1.16 | ERR2221134.contigs.RAST.CDS.2071 | -
IG3PS: Imidazole-glycerol-3-phosphate synthase | L-glutamine + 5-[(5-phospho-1-deoxyribulos-1-ylamino)methylideneamino]-1-(5-phosphoribosyl)imidazole-4-carboxamide -> 5-Amino-1-(5-Phospho-D-ribosyl)imidazole-4-carboxamide + D-erythro-1-(Imidazol-4-yl)glycerol 3-phosphate + L-glutamate + H+ | cytosol | 2.4.2.- | ERR2221134.contigs.RAST.CDS.2070 and ERR2221134.contigs.RAST.CDS.2072 | -
IGPDH: imidazoleglycerol-phosphate dehydratase | D-erythro-1-(Imidazol-4-yl)glycerol 3-phosphate -> H2O + 3-(Imidazol-4-yl)-2-oxopropyl phosphate | cytosol | 4.2.1.19 | ERR2221134.contigs.RAST.CDS.2411 | -
HSTPTr: Histidinol-phosphate aminotransferase (EC 2.6.1.9) | 2-Oxoglutarate + L-Histidinol phosphate <-> L-glutamate + 3-(Imidazol-4-yl)-2-oxopropyl phosphate | cytosol | 2.6.1.9 | unknown gene and ERR2221134.contigs.RAST.CDS.2410 | -
HISTP: histidinol-phosphatase | H2O + L-Histidinol phosphate -> L-Histidinol + phosphate | cytosol | 3.1.3.15 | ERR2221134.contigs.RAST.CDS.2411 | -
HISTDOX: L-histidinol:NAD+ oxidoreductase | L-Histidinol + NAD+ <-> H+ + L-Histidinal + NADH | cytosol | - | ERR2221134.contigs.RAST.CDS.2409 | -
HISTLOX: L-histidinal:NAD+ oxidoreductase | H2O + L-Histidinal + NAD+ -> 2 H+ + L-histidine + NADH | cytosol | - | ERR2221134.contigs.RAST.CDS.2409 | -
HISD: Histidase | L-histidine -> Ammonium + Urocanate | cytosol | 4.3.1.3 | ERR2221134.contigs.RAST.CDS.961 | -
URCN: Urocanase | H2O + Urocanate -> 4-Imidazolone-5-propanoate | cytosol | 4.2.1.49 | ERR2221134.contigs.RAST.CDS.965 | -
IZPN: Imidazolonepropionase | 4-Imidazolone-5-propanoate + H2O -> N-Formimidoyl-L-glutamate + H+ | cytosol | 3.5.2.7 | ERR2221134.contigs.RAST.CDS.963 | -
INHINDH: iad[c] amidohydrolase | H2O + Indole-3-acetamide -> indole-3-acetate + Ammonium | cytosol | 3.5.1.4 | ERR2221134.contigs.RAST.CDS.4096 or ERR2221134.contigs.RAST.CDS.2493 | -

Genes: ERR2221134.contigs.RAST.CDS.2408, ERR2221134.contigs.RAST.CDS.961, ERR2221134.contigs.RAST.CDS.2409, ERR2221134.contigs.RAST.CDS.2411, ERR2221134.contigs.RAST.CDS.2410, ERR2221134.contigs.RAST.CDS.2070, ERR2221134.contigs.RAST.CDS.2072, ERR2221134.contigs.RAST.CDS.4096, ERR2221134.contigs.RAST.CDS.2493, ERR2221134.contigs.RAST.CDS.963, ERR2221134.contigs.RAST.CDS.2069, ERR2221134.contigs.RAST.CDS.2071, ERR2221134.contigs.RAST.CDS.965